A KEGG organism pathway
Organism: Aeromonas mytilicola subsp. aquatica (Prokaryotes > Bacteria > other Gammaproteobacteria > Aeromonas)
Derived from the reference map by orthology, which does not show that the pathway is active here.
Only part of this genome's gene assignments is listed here.

Reaction sequence 1 (genes listed for only part of it)
1) 5-Phospho-alpha-D-ribose 1-diphosphate + L-Glutamine => 5-Phosphoribosylamine. 5-Phosphoribosylamine + Diphosphate + L-Glutamate <=> L-Glutamine + 5-Phospho-alpha-D-ribose 1-diphosphate + H2O (R01072, EC 2.4.2.14). Catalysed by amidophosphoribosyltransferase: purF (ACFWHB_12335).
2) 5-Phosphoribosylamine => 5'-Phosphoribosylglycinamide. Reaction R04144.
3) 5'-Phosphoribosylglycinamide => 5'-Phosphoribosyl-N-formylglycinamide. 10-Formyltetrahydrofolate + 5'-Phosphoribosylglycinamide <=> Tetrahydrofolate + 5'-Phosphoribosyl-N-formylglycinamide (R04325, EC 2.1.2.2). Catalysed by phosphoribosylglycinamide formyltransferase 1: purN (ACFWHB_07460).
4) 5'-Phosphoribosyl-N-formylglycinamide => 2-(Formamido)-N1-(5'-phosphoribosyl)acetamidine. ATP + 5'-Phosphoribosyl-N-formylglycinamide + L-Glutamine + H2O <=> ADP + Orthophosphate + 2-(Formamido)-N1-(5'-phosphoribosyl)acetamidine + L-Glutamate (R04463, EC 6.3.5.3). Catalysed by phosphoribosylformylglycinamidine synthase: purL (ACFWHB_09260).
5) 2-(Formamido)-N1-(5'-phosphoribosyl)acetamidine => Aminoimidazole ribotide. ATP + 2-(Formamido)-N1-(5'-phosphoribosyl)acetamidine <=> ADP + Orthophosphate + Aminoimidazole ribotide (R04208, EC 6.3.3.1). Catalysed by phosphoribosylformylglycinamidine cyclo-ligase: purM (ACFWHB_07465).
6) Aminoimidazole ribotide => 5-Carboxyamino-1-(5-phospho-D-ribosyl)imidazole. Reaction R07404.
7) 5-Carboxyamino-1-(5-phospho-D-ribosyl)imidazole <=> 1-(5-Phospho-D-ribosyl)-5-amino-4-imidazolecarboxylate. Reaction R07405.
8) 1-(5-Phospho-D-ribosyl)-5-amino-4-imidazolecarboxylate <=> 1-(5'-Phosphoribosyl)-5-amino-4-(N-succinocarboxamide)-imidazole. Reaction R04591.
9) 1-(5'-Phosphoribosyl)-5-amino-4-(N-succinocarboxamide)-imidazole <=> 1-(5'-Phosphoribosyl)-5-amino-4-imidazolecarboxamide. 1-(5'-Phosphoribosyl)-5-amino-4-(N-succinocarboxamide)-imidazole <=> Fumarate + 1-(5'-Phosphoribosyl)-5-amino-4-imidazolecarboxamide (R04559, EC 4.3.2.2). Catalysed by adenylosuccinate lyase: purB (ACFWHB_06455).
10) 1-(5'-Phosphoribosyl)-5-amino-4-imidazolecarboxamide => 1-(5'-Phosphoribosyl)-5-formamido-4-imidazolecarboxamide. 10-Formyltetrahydrofolate + 1-(5'-Phosphoribosyl)-5-amino-4-imidazolecarboxamide <=> Tetrahydrofolate + 1-(5'-Phosphoribosyl)-5-formamido-4-imidazolecarboxamide (R04560, EC 2.1.2.3). Catalysed by phosphoribosylaminoimidazolecarboxamide formyltransferase / IMP cyclohydrolase: purH (ACFWHB_03645).
11) 1-(5'-Phosphoribosyl)-5-formamido-4-imidazolecarboxamide <=> IMP. IMP + H2O <=> 1-(5'-Phosphoribosyl)-5-formamido-4-imidazolecarboxamide (R01127, EC 3.5.4.10). Catalysed by phosphoribosylaminoimidazolecarboxamide formyltransferase / IMP cyclohydrolase: purH.

Reaction sequence 2 (genes listed for only part of it)
1) IMP => N6-(1,2-Dicarboxyethyl)-AMP. Reaction R01135.
2) N6-(1,2-Dicarboxyethyl)-AMP => AMP. N6-(1,2-Dicarboxyethyl)-AMP <=> Fumarate + AMP (R01083, EC 4.3.2.2). Catalysed by adenylosuccinate lyase: purB.
3) AMP <=> ADP. Reaction R00127 or R00333.
4) ADP <=> ATP. ATP + NDP <=> ADP + Nucleoside triphosphate (R00331, EC 2.7.4.6). Catalysed by nucleoside-diphosphate kinase: ndk (ACFWHB_09205).

Reaction sequence 3 (genes listed for only part of it)
1) IMP => Xanthosine 5'-phosphate. Reaction R01130.
2) Xanthosine 5'-phosphate => GMP. ATP + Xanthosine 5'-phosphate + Ammonia <=> AMP + Diphosphate + GMP (R01230, EC 6.3.5.2). Catalysed by GMP synthase (glutamine-hydrolysing): guaA (ACFWHB_12175). Alternatively: ATP + Xanthosine 5'-phosphate + L-Glutamine + H2O <=> AMP + Diphosphate + GMP + L-Glutamate (R01231, EC 6.3.5.2). Catalysed by GMP synthase (glutamine-hydrolysing): guaA.
3) GMP <=> GDP. ATP + GMP <=> ADP + GDP (R00332, EC 2.7.4.8). Catalysed by guanylate kinase: gmk (ACFWHB_00175).
4) GDP <=> GTP. ATP + GDP <=> ADP + GTP (R00330, EC 2.7.4.6). Catalysed by nucleoside-diphosphate kinase: ndk.

Reaction sequence 4 (genes listed for only part of it)
1) AMP => IMP. Reaction R00181.
2) IMP => Inosine. IMP + H2O <=> Inosine + Orthophosphate (R01126, EC 3.1.3.5, 3.1.3.-). Catalysed by 5'/3'-nucleotidase: surE (ACFWHB_03565); 5'-nucleotidase / UDP-sugar diphosphatase: ushA (ACFWHB_04560); GMP/IMP 5'-nucleotidase: yrfG (ACFWHB_03115).
3) From the substrate of step 1: AMP => Adenosine. AMP + H2O <=> Adenosine + Orthophosphate (R00183, EC 3.1.3.5). Catalysed by 5'/3'-nucleotidase: surE; 5'-nucleotidase / UDP-sugar diphosphatase: ushA.
4) Adenosine => Inosine. Adenosine + H2O <=> Inosine + Ammonia (R01560, EC 3.5.4.4). Catalysed by adenosine deaminase: add (ACFWHB_00985).
5) Inosine <=> Hypoxanthine. Inosine + Orthophosphate <=> Hypoxanthine + alpha-D-Ribose 1-phosphate (R01863, EC 2.4.2.1). Catalysed by purine-nucleoside phosphorylase: deoD (ACFWHB_18655); purine/pyrimidine-nucleoside phosphorylase: ACFWHB_11390.
6) Hypoxanthine => Xanthine. Reaction R01768 or R01769.
7) Xanthine => Urate. Reaction R02103 or R02107.

Reaction sequence 5 (genes listed for only part of it)
1) GMP => Guanosine. GMP + H2O <=> Guanosine + Orthophosphate (R01227, EC 3.1.3.5, 3.1.3.-). Catalysed by 5'/3'-nucleotidase: surE; 5'-nucleotidase / UDP-sugar diphosphatase: ushA; GMP/IMP 5'-nucleotidase: yrfG.
2) Guanosine <=> Guanine. Guanosine + Orthophosphate <=> Guanine + alpha-D-Ribose 1-phosphate (R02147, EC 2.4.2.1). Catalysed by purine-nucleoside phosphorylase: deoD; purine/pyrimidine-nucleoside phosphorylase: ACFWHB_11390.
3) Guanine => Xanthine. Reaction R01676.
4) Xanthine => Urate. Reaction R02103 or R02107.

Further reactions
  1-(5'-Phosphoribosyl)-5-amino-4-imidazolecarboxamide <=> 5-Amino-4-imidazolecarboxyamide. 1-(5'-Phosphoribosyl)-5-amino-4-imidazolecarboxamide + Diphosphate <=> 5-Amino-4-imidazolecarboxyamide + 5-Phospho-alpha-D-ribose 1-diphosphate (R04378, EC 2.4.2.7). Catalysed by adenine phosphoribosyltransferase: apt (ACFWHB_11080).
  AMP => Adenine. AMP + H2O <=> Adenine + D-Ribose 5-phosphate (R00182, EC 3.2.2.4). Catalysed by pyrimidine/purine-5'-nucleotide nucleosidase: ppnN (ACFWHB_05240).
  Hypoxanthine => IMP. IMP + Diphosphate <=> Hypoxanthine + 5-Phospho-alpha-D-ribose 1-diphosphate (R01132, EC 2.4.2.8). Catalysed by hypoxanthine phosphoribosyltransferase: hpt (ACFWHB_03820).
  Adenine <=> Deoxyadenosine. Deoxyadenosine + Orthophosphate <=> Adenine + 2-Deoxy-D-ribose 1-phosphate (R02557, EC 2.4.2.1). Catalysed by purine-nucleoside phosphorylase: deoD.
  dADP <=> dATP. ATP + dADP <=> ADP + dATP (R01137, EC 2.7.4.6). Catalysed by nucleoside-diphosphate kinase: ndk.
  dAMP <=> Deoxyadenosine. dAMP + H2O <=> Deoxyadenosine + Orthophosphate (R02088, EC 3.1.3.5, 3.1.3.89). Catalysed by 5'/3'-nucleotidase: surE; 5'-deoxynucleotidase: yfbR (ACFWHB_12090); 5'-nucleotidase / UDP-sugar diphosphatase: ushA.
  Deoxyadenosine => Deoxyinosine. Deoxyadenosine + H2O <=> Deoxyinosine + Ammonia (R02556, EC 3.5.4.4). Catalysed by adenosine deaminase: add.
  Deoxyinosine <=> Hypoxanthine. Deoxyinosine + Orthophosphate <=> Hypoxanthine + 2-Deoxy-D-ribose 1-phosphate (R02748, EC 2.4.2.1). Catalysed by purine-nucleoside phosphorylase: deoD.
  AMP <=> Adenine. AMP + Diphosphate <=> Adenine + 5-Phospho-alpha-D-ribose 1-diphosphate (R00190, EC 2.4.2.7). Catalysed by adenine phosphoribosyltransferase: apt.
  Adenosine <=> Adenine. Adenosine + Orthophosphate <=> Adenine + alpha-D-Ribose 1-phosphate (R01561, EC 2.4.2.1). Catalysed by purine-nucleoside phosphorylase: deoD; purine/pyrimidine-nucleoside phosphorylase: ACFWHB_11390.
  Xanthine => Xanthosine 5'-phosphate. Xanthosine 5'-phosphate + Diphosphate <=> Xanthine + 5-Phospho-alpha-D-ribose 1-diphosphate (R02142, EC 2.4.2.22, 2.4.2.8). Catalysed by hypoxanthine phosphoribosyltransferase: hpt; xanthine phosphoribosyltransferase: gpt (ACFWHB_16785).
  Xanthosine 5'-phosphate => Xanthosine. Xanthosine 5'-phosphate + H2O <=> Xanthosine + Orthophosphate (R02719, EC 3.1.3.5). Catalysed by 5'/3'-nucleotidase: surE; 5'-nucleotidase / UDP-sugar diphosphatase: ushA.
  Xanthosine <=> Xanthine. Xanthosine + Orthophosphate <=> Xanthine + alpha-D-Ribose 1-phosphate (R02297, EC 2.4.2.1). Catalysed by purine-nucleoside phosphorylase: deoD; purine/pyrimidine-nucleoside phosphorylase: ACFWHB_11390.
  ATP => AMP. ATP + H2O <=> AMP + Diphosphate (R00087, EC 3.6.1.9). Catalysed by nucleoside triphosphate diphosphatase: mazG (ACFWHB_03530).
  3',5'-Cyclic AMP => AMP. 3',5'-Cyclic AMP + H2O <=> AMP (R00191, EC 3.1.4.53). Catalysed by 3',5'-cyclic-AMP phosphodiesterase: cpdA (ACFWHB_19065).
  ATP => dATP. ATP + Formate <=> dATP + CO2 + H2O (R11634, EC 1.1.98.6). Catalysed by ribonucleoside-triphosphate reductase (formate): nrdD (ACFWHB_05610).
  Guanine => GMP. GMP + Diphosphate <=> Guanine + 5-Phospho-alpha-D-ribose 1-diphosphate (R01229, EC 2.4.2.22, 2.4.2.8). Catalysed by hypoxanthine phosphoribosyltransferase: hpt; xanthine phosphoribosyltransferase: gpt.
  dGDP <=> dGTP. ATP + dGDP <=> ADP + dGTP (R01857, EC 2.7.4.6). Catalysed by nucleoside-diphosphate kinase: ndk.
  dGTP => dGMP. dGTP + H2O <=> dGMP + Diphosphate (R01855, EC 3.6.1.-). Catalysed by XTP/dITP diphosphohydrolase: rdgB (ACFWHB_03670).
  dGMP <=> Deoxyguanosine. dGMP + H2O <=> Deoxyguanosine + Orthophosphate (R01968, EC 3.1.3.5, 3.1.3.89). Catalysed by 5'/3'-nucleotidase: surE; 5'-deoxynucleotidase: yfbR; 5'-nucleotidase / UDP-sugar diphosphatase: ushA.
  dGMP <=> dGDP. ATP + dGMP <=> ADP + dGDP (R02090, EC 2.7.4.8). Catalysed by guanylate kinase: gmk.
  N6-Succino-2-amino-2'-deoxyadenylate => dZMP. N6-Succino-2-amino-2'-deoxyadenylate <=> dZMP + Fumarate (R12851, EC 4.3.2.2). Catalysed by adenylosuccinate lyase: purB.
  dZMP => dZDP. dZMP + ATP <=> dZDP + ADP (R12852, EC 2.7.4.8). Catalysed by guanylate kinase: gmk.
  dZDP => dZTP. dZDP + ATP <=> dZTP + ADP (R12853, EC 2.7.4.6). Catalysed by nucleoside-diphosphate kinase: ndk.
  Deoxyguanosine <=> Guanine. Deoxyguanosine + Orthophosphate <=> Guanine + 2-Deoxy-D-ribose 1-phosphate (R01969, EC 2.4.2.1). Catalysed by purine-nucleoside phosphorylase: deoD.
  GTP => GMP. GTP + H2O <=> GMP + Diphosphate (R00426, EC 3.6.1.9). Catalysed by nucleoside triphosphate diphosphatase: mazG.
  GTP => Guanosine 3'-diphosphate 5'-triphosphate. ATP + GTP <=> AMP + Guanosine 3'-diphosphate 5'-triphosphate (R00429, EC 2.7.6.5). Catalysed by GTP pyrophosphokinase: relA (ACFWHB_03525); GTP diphosphokinase / guanosine-3',5'-bis(diphosphate) 3'-diphosphatase: spoT (ACFWHB_00165).
  Guanosine 3'-diphosphate 5'-triphosphate <=> Guanosine 3',5'-bis(diphosphate). Guanosine 3'-diphosphate 5'-triphosphate + H2O <=> Guanosine 3',5'-bis(diphosphate) + Orthophosphate (R03409, EC 3.6.1.11, 3.6.1.40). Catalysed by exopolyphosphatase / guanosine-5'-triphosphate,3'-diphosphate pyrophosphatase: ppx (ACFWHB_07420), gppA (ACFWHB_21130).
  Guanosine 3',5'-bis(diphosphate) <=> GDP. Guanosine 3',5'-bis(diphosphate) + H2O <=> GDP + Diphosphate (R00336, EC 3.1.7.2). Catalysed by GTP diphosphokinase / guanosine-3',5'-bis(diphosphate) 3'-diphosphatase: spoT.
  GTP => dGTP. GTP + Formate <=> dGTP + CO2 + H2O (R11633, EC 1.1.98.6). Catalysed by ribonucleoside-triphosphate reductase (formate): nrdD.
  IDP <=> ITP. ATP + IDP <=> ADP + ITP (R00722, EC 2.7.4.6). Catalysed by nucleoside-diphosphate kinase: ndk.
  ITP => IMP. ITP + H2O <=> IMP + Diphosphate (R00720, EC 3.6.1.66). Catalysed by XTP/dITP diphosphohydrolase: rdgB; nucleoside triphosphate diphosphatase: mazG.
  ADP-ribose => D-Ribose 5-phosphate. ADP-ribose + H2O <=> AMP + D-Ribose 5-phosphate (R01054, EC 3.6.1.13, 3.6.1.-). Catalysed by ADP-ribose diphosphatase: nudF (ACFWHB_19075); ADP compounds hydrolase: nudE (ACFWHB_03120).
  alpha-D-Ribose 1-phosphate <=> D-Ribose 5-phosphate (R01057, EC 5.4.2.2). Catalysed by phosphoglucomutase: pgm (ACFWHB_14570).
  XTP => Xanthosine 5'-phosphate. XTP + H2O <=> Xanthosine 5'-phosphate + Diphosphate (R02720, EC 3.6.1.66). Catalysed by XTP/dITP diphosphohydrolase: rdgB.
  dIDP <=> dITP. ATP + dIDP <=> ADP + dITP (R03530, EC 2.7.4.6). Catalysed by nucleoside-diphosphate kinase: ndk.
  dITP => 2'-Deoxyinosine 5'-phosphate. dITP + H2O <=> 2'-Deoxyinosine 5'-phosphate + Diphosphate (R03531, EC 3.6.1.66). Catalysed by XTP/dITP diphosphohydrolase: rdgB.
  3'-AMP => Adenosine. 3'-AMP + H2O <=> Adenosine + Orthophosphate (R01562, EC 3.1.3.6). Catalysed by 5'/3'-nucleotidase: surE.
  Guanosine 3'-phosphate => Guanosine. Guanosine 3'-phosphate + H2O <=> Guanosine + Orthophosphate (R02148, EC 3.1.3.6). Catalysed by 5'/3'-nucleotidase: surE.
  Sulfate => Adenylyl sulfate. ATP + Sulfate <=> Diphosphate + Adenylyl sulfate (R00529, EC 2.7.7.4). Catalysed by sulfate adenylyltransferase subunit 1: cysN (ACFWHB_03710); sulfate adenylyltransferase subunit 2: cysD (ACFWHB_03705).
  Adenylyl sulfate => 3'-Phosphoadenylyl sulfate. ATP + Adenylyl sulfate <=> ADP + 3'-Phosphoadenylyl sulfate (R00509, EC 2.7.1.25). Catalysed by adenylylsulfate kinase: cysC (ACFWHB_03720).

Name of this pathway: Purine metabolism - Aeromonas mytilicola subsp. aquatica
KEGG pathway amyq00230
Class: Metabolism > Nucleotide metabolism

Modules complete in this genome
  De novo purine biosynthesis, PRPP + glutamine => IMP (M00048)
  Adenine ribonucleotide biosynthesis, IMP => ADP,ATP (M00049)
